# GRMZM2G406204 targets

Organism: Zea mays
Source: PlantRegMap
Method: promoter motif matches that lie in conserved elements or pass the FunTFBS conservation filter

Targets with a functional binding site (FunTFBS) (27):
GRMZM2G703879, GRMZM2G362174, AC208644.2_FG005, AC209074.3_FG007, GRMZM5G894292, GRMZM2G031331, GRMZM2G013949, GRMZM2G353726, AC202930.4_FG007, GRMZM2G164082, GRMZM2G401609, GRMZM2G563190, GRMZM2G455476, GRMZM2G303091, GRMZM2G038835, GRMZM2G071630, GRMZM2G322361, GRMZM2G010933, GRMZM2G327741, GRMZM2G383140, GRMZM2G090487, GRMZM2G176182, GRMZM2G176307, GRMZM2G323679, GRMZM2G029385,
GRMZM2G177878, AC208702.3_FG007

Targets with a motif in a conserved element (59):
AC191771.3_FG008, AC205730.3_FG001, AC233872.1_FG003, AC234169.1_FG004, GRMZM2G007038, GRMZM2G007713, GRMZM2G009442, GRMZM2G020799, GRMZM2G021796, GRMZM2G022244, GRMZM2G024739, GRMZM2G024799, GRMZM2G025366, GRMZM2G028379, GRMZM2G037077, GRMZM2G038401, GRMZM2G046407, GRMZM2G053690, GRMZM2G053898, GRMZM2G058518, GRMZM2G064810, GRMZM2G070013, GRMZM2G072034, GRMZM2G074664, GRMZM2G081406,
GRMZM2G082026, GRMZM2G084717, GRMZM2G092923, GRMZM2G094765, GRMZM2G100492, GRMZM2G103250, GRMZM2G114841, GRMZM2G115578, GRMZM2G122846, GRMZM2G124417, GRMZM2G125617, GRMZM2G126367, GRMZM2G139903, GRMZM2G143278, GRMZM2G145236, GRMZM2G148881, GRMZM2G153672, GRMZM2G159002, GRMZM2G169681, GRMZM2G172695, GRMZM2G178346, GRMZM2G316904, GRMZM2G386714, GRMZM2G389832, GRMZM2G402211,
GRMZM2G408897, GRMZM2G424112, GRMZM2G429992, GRMZM2G450308, GRMZM2G703807, GRMZM5G818068, GRMZM5G822591, GRMZM5G865112, GRMZM5G884600

Family: NAC
